A KEGG organism pathway
Organism: Pseudoblastomonas marina (Prokaryotes > Bacteria > Alphaproteobacteria > Pseudoblastomonas)
The steps and any description are KEGG's general ones. This genome's genes are matched to them by orthology.

[Genes]
  T8S45_00100: Ku protein [K10979]
  ligD (T8S45_00095): DNA ligase D [K01971; EC 6.5.1.1]

This pathway is Non-homologous end-joining - Pseudoblastomonas marina.
KEGG pathway bmaa03450
Class: Genetic Information Processing > Replication and repair
